AGORA2 Brachyspira aalborgi PC5538III lc: Vitamin B12 metabolism
Organism: Brachyspira aalborgi PC5538III lc
10 reactions and 2 genes.

1. Cobinamide adenyltransferase (CBIAT), EC 2.5.1.17
   ATP + Cobinamide + H+ <=> Adenosyl cobinamide + triphosphate(5-)  (cytosol)

2. Adenosyl cobinamide kinase (ADOCBIK), EC 2.7.1.156
   Adenosyl cobinamide + ATP => Adenosyl cobinamide phosphate + ADP + H+  (cytosol)

3. Adenosyl cobinamide phosphate guanyltransferase (ACBIPGT), EC 2.7.1.156
   Adenosyl cobinamide phosphate + GTP + H+ => Adenosine-GDP-cobinamide + Diphosphate  (cytosol)

4. Adenosylcobalamin 5-phosphate synthase (ADOCBLS), EC 3.1.3.73
   Adenosine-GDP-cobinamide + N1-(alpha-D-ribosyl)-5,6-dimethylbenzimidazole => Adenosylcobalamin + GMP + H+  (cytosol)

5. Oxygen Independent coproporphyrinogen-III oxidase (CPPPGO2), EC 1.3.99.22
   2 S-Adenosyl-L-methionine + Coproporphyrinogen III => 2 CO2 + 2 5-Deoxyadenosine + 2 L-methionine + Protoporphyrinogen IX  (cytosol)

6. alpha-ribazole 5-phosphate phosphatase (RZ5PP), EC 3.1.3.-
   N1-(5-Phospho-alpha-D-ribosyl)-5,6-dimethylbenzimidazole + H2O => phosphate + N1-(alpha-D-ribosyl)-5,6-dimethylbenzimidazole  (cytosol)
   Genes: Brachyspira_aalborgi_PC5538III_lc__.RAST.CDS.1219

7. S adenosyl L methionine uroporphyrinogen III C methyltransferase (UPP3MT3)
   S-Adenosyl-L-methionine + Uroporphyrinogen III <=> S-Adenosyl-L-homocysteine + H+ + Precorrin 1  (cytosol)
   Genes: Brachyspira_aalborgi_PC5538III_lc__.RAST.CDS.668

8. S adenosyl L methionine precorrin 1 C methyltransferase (P1CM)
   S-Adenosyl-L-methionine + Precorrin 1 <=> S-Adenosyl-L-homocysteine + dihydrosirohydrochlorin  (cytosol)
   Genes: Brachyspira_aalborgi_PC5538III_lc__.RAST.CDS.668

9. sirohydrochlorin dehydrogenase (NAD) (SHCHD2), EC 1.3.1.76, 2.1.1.107
   dihydrosirohydrochlorin + NAD+ => H+ + NADH + sirohydrochlorin  (cytosol)

10. sirohydrochlorin ferrochelatase (SHCHF), EC 2.1.1.107, 1.3.1.76, 4.99.1.4
   Fe2+ + sirohydrochlorin => 3 H+ + Siroheme  (cytosol)

Genes: Brachyspira_aalborgi_PC5538III_lc__.RAST.CDS.668, Brachyspira_aalborgi_PC5538III_lc__.RAST.CDS.1219